Xyloglucan biosynthesis

Organism: Triticum dicoccoides
Source: Plant Reactome R-TDI-5655101; GO: xyloglucan biosynthetic process (GO:0009969)

Inferred computationally, by protein orthology, from the curated rice pathway; names of forms and residue numbers follow that pathway's proteins.

Parent pathway: Carbohydrate metabolism

Steps (the source gives no order; links and order are inferred where one step's product is used by another):

(1) (1->4)-beta-D-glucan + UDP-xyl -> GXGG xyloglucan + UDP
Equation: (1->4)-beta-D-glucan + UDP-Xyl => GXGG xyloglucan + UDP
Takes place in: Golgi lumen
Where:
  UDP-Xyl = UDP-alpha-D-xylose(2-)
  GXGG xyloglucan = GXGG xylogulcan
Leads to: step 2

(2) UDP-xyl + GXGG xyloglucan -> XXXG xyloglucan + UDP
Equation: 2 UDP-Xyl + GXGG xyloglucan => XXXG xyloglucan + 2 H+ + 2 UDP
Takes place in: Golgi lumen
Catalyst: Xyloglucan Xylosyl transferase, xyloglucan 6-xylosyltransferase activity (EC 2.4.2.39)
Where:
  XXXG xyloglucan = XXXG xylogulcan
  Xyloglucan Xylosyl transferase = any of Homologues of Xyloglucan Xylosyl transferase (LOC_Os02g49140), Homologues of Xyloglucan Xylosyl transferase (LOC_Os11g34390), Homologues of Xyloglucan Xylosyl transferase (LOC_Os12g05380), Homologues of Xyloglucan Xylosyl transferase (LOC_Os02g32750), Homologues of Xyloglucan xylosyl transferase (LOC_Os03g19330)
  Homologues of Xyloglucan Xylosyl transferase (LOC_Os02g49140) = any of TRIDC6AG043730, TRIDC6BG051340
  Homologues of Xyloglucan Xylosyl transferase (LOC_Os11g34390) = any of TRIDC6BG010580, TRIDC5AG078120, LOC119292326
  Homologues of Xyloglucan Xylosyl transferase (LOC_Os12g05380) = any of TRIDC5BG022520, TRIDC5AG022050
  Homologues of Xyloglucan Xylosyl transferase (LOC_Os02g32750) = any of LOC119320864, LOC119316804
  Homologues of Xyloglucan xylosyl transferase (LOC_Os03g19330) = any of TRIDC7BG056170, TRIDC4AG017260, LOC119296339, LOC119327438
Leads to: step 3

(3) XXXG xyloglucan + UDP-Gal -> XXLG xyloglucan + UDP
Equation: XXXG xyloglucan + UDP-Gal => XXLG xyloglucan + UDP
Takes place in: Golgi lumen
Catalyst: Homologues of Xyloglucan galactosyl transferase (LOC_Os03g05110), hexosyltransferase activity (EC 2.4.1)
Where:
  UDP-Gal = UDP-alpha-D-galactose(2-)
  XXLG xyloglucan = XXLG xylogulcan
  Homologues of Xyloglucan galactosyl transferase (LOC_Os03g05110) = any of TRIDC4AG055800, TRIDC4BG052630

(4) XLLG xyloglucan + GDP-fuc -> XLFG xyloglucan + GDP
Equation: XLLG xyloglucan + GDP-Fuc => XLFG xyloglucan + GDP + H+
Takes place in: Golgi lumen
Catalyst: alpha-1,2-fucosyltransferase, 3-galactosyl-N-acetylglucosaminide 4-alpha-L-fucosyltransferase activity (EC 2.4.1.65)
Where:
  XLLG xyloglucan = XLLG xylogulcan
  GDP-Fuc = GDP-beta-L-fucose(2-)
  XLFG xyloglucan = XLFG xylogulcan
  alpha-1,2-fucosyltransferase = any of Homologues of alpha-1,2-fucosyltransferase (LOC_Os02g52630), TRIDC6BG056140, Homologues of Xyloglucan galactosyl transferase (LOC_Os03g05110), Homologues of alpha-1,2-fucosyltransferase (LOC_Os06g10930), Homologues of alpha-1,2-fucosyltransferase (LOC_Os06g10950), Homologues of alpha-1,2-fucosyltransferase (LOC_Os06g10960), Homologues of alpha-1,2-fucosyltransferase (LOC_Os08g24750), LOC119299602
  Homologues of alpha-1,2-fucosyltransferase (LOC_Os02g52630) = any of TRIDC6AG048090, TRIDC6BG056200
  Homologues of alpha-1,2-fucosyltransferase (LOC_Os06g10930) = any of TRIDC7AG021230, TRIDC7BG011280, LOC119332702, TRIDC7BG011270
  Homologues of alpha-1,2-fucosyltransferase (LOC_Os06g10950) = any of TRIDC7AG021230, LOC119332702, TRIDC7BG011270
  Homologues of alpha-1,2-fucosyltransferase (LOC_Os06g10960) = any of TRIDC7BG011290, TRIDC7AG021260
  Homologues of alpha-1,2-fucosyltransferase (LOC_Os08g24750) = any of TRIDC7BG003690, LOC119340998

Genes (27): LOC119292326, LOC119296339, LOC119299602, LOC119316804, LOC119320864, LOC119327438, LOC119332702, LOC119340998, TRIDC4AG017260, TRIDC4AG055800, TRIDC4BG052630, TRIDC5AG022050, TRIDC5AG078120, TRIDC5BG022520, TRIDC6AG043730, TRIDC6AG048090, TRIDC6BG010580, TRIDC6BG051340, TRIDC6BG056140, TRIDC6BG056200, TRIDC7AG021230, TRIDC7AG021260, TRIDC7BG003690, TRIDC7BG011270, TRIDC7BG011280, TRIDC7BG011290, TRIDC7BG056170